Protein glycosylation in Sulfurimonas lithotrophica

Class: Protein modification. Proteins placed by automatic annotation (unreviewed entries).

Other members. Genes: FJR48_03690 (A0A5P8NZJ1)
